Carbohydrate-active enzymes of one genome, by CAZy family (locus or protein name [GenBank protein]).
Glycoside Hydrolases (GH) in 3 proteins; GlycosylTransferases (GT) in 25 proteins; Carbohydrate Esterases (CE) in 1 proteins; Carbohydrate-Binding Modules (CBM) in 1 proteins

GH23
  AA973_03385 [ANH46895.1]
GH23+CBM50
  AA973_06380 [ANH47415.1]
GH33
  AA973_03695 [ANH46952.1]
GT2
  AA973_00515 [ANH46385.1]
GT4
  AA973_04550 [ANH47089.1]
GT8
  AA973_07250 [ANH47572.1]
  AA973_04915 [ANH47155.1]
  AA973_00790 [ANH46434.1]
  AA973_01015 (fragment) [ANH46477.1]
  AA973_01020 (fragment) [ANH46478.1]
GT9
  AA973_05820 [ANH47314.1]
  AA973_05350 [ANH47233.1]
  AA973_02215 [ANH46695.1]
  AA973_01375 [ANH46542.1]
GT10
  AA973_04770 [ANH47129.1]
GT11
  AA973_00470 (fragment) [ANH46379.1]
GT19
  AA973_02340 [ANH46713.1]
GT25
  AA973_03505 [ANH46917.1]
  AA973_02650 [ANH46769.1]
  AA973_02535 [ANH46749.1]
GT28
  AA973_05165 [ANH47198.1]
GT30
  AA973_04380 [ANH47064.1]
GT51
  AA973_03605 [ANH46935.1]
GT82
  AA973_01070 [ANH46488.1]
GT119
  AA973_06440 [ANH47427.1]
GT121
  AA973_01980 [ANH46649.1]
GTnc
  AA973_06210 (fragment) [ANH47387.1]
  AA973_01595 (fragment) [ANH46582.1]
CE11
  AA973_01920 [ANH46638.1]

The entry described above is Helicobacter pylori ausabrJ05.